# beta-Lactam resistance - Elizabethkingia bruuniana
KEGG pathway egm01501
Organism: Elizabethkingia bruuniana (Prokaryotes > Bacteria > Bacteroidota > Elizabethkingia)
Derived from the reference map by orthology, which does not show that the pathway is active here.
Class: Human Diseases > Drug resistance: antimicrobial

Interactions and regulation (reference wiring, genes placed by orthology):
AYC65_20280 [nagZ] indirectly inhibits AYC65_05050 [blaI]/AYC65_07345 [blaI]/AYC65_17210 [blaI].
AYC65_05050 [blaI]/AYC65_07345 [blaI]/AYC65_17210 [blaI] represses expression of AYC65_10475 [penP]/AYC65_09105 [penP].
AYC65_10475 [penP]/AYC65_09105 [penP] inhibits beta-Lactam antibiotics.
beta-Lactam antibiotics inhibits AYC65_18160 [mrcA], AYC65_17810 [mrdA], AYC65_17035 [ftsI] and the complex of AYC65_10210 [acrA] group (AYC65_10210 [acrA], AYC65_07975 [acrA], AYC65_15245 [acrA], AYC65_12870 [acrA], AYC65_12390 [acrA], AYC65_06580 [acrA], AYC65_03935 [acrA]) + AYC65_02345 [tolC] group (AYC65_02345 [tolC], AYC65_18125 [tolC], AYC65_12045 [tolC], AYC65_04200 [tolC], AYC65_18285 [tolC], AYC65_05840 [tolC], AYC65_01945 [tolC], AYC65_10200 [oprM], AYC65_15255 [oprM], AYC65_06570 [oprM], AYC65_11250 [oprM], AYC65_12400 [oprM], AYC65_07965 [oprM], AYC65_12880 [oprM]).
beta-Lactam antibiotics indirectly activates AYC65_07150 [ampG].
beta-Lactam antibiotics activates AYC65_07340 [blaR1]/AYC65_17215 [blaR1].
AYC65_07340 [blaR1]/AYC65_17215 [blaR1] inhibits AYC65_05050 [blaI]/AYC65_07345 [blaI]/AYC65_17210 [blaI].
AYC65_07150 [ampG] indirectly activates AYC65_20280 [nagZ].

Genes:
AYC65_07150: MFS transporter [K08218]
AYC65_20280: glycoside hydrolase [K01207; EC 3.2.1.52]
AYC65_07340: peptidase m56 blar1 [K02172]
AYC65_17215: peptidase M56 BlaR1 [K02172]
AYC65_05050: penicillinase repressor [K02171]
AYC65_07345: transcriptional regulator [K02171]
AYC65_17210: penicillinase repressor [K02171]
AYC65_10475: class A beta-lactamase [K17836; EC 3.5.2.6]
AYC65_09105: class A beta-lactamase [K17836; EC 3.5.2.6]
AYC65_10210: efflux transporter periplasmic adaptor subunit [K03585]
AYC65_07975: efflux transporter periplasmic adaptor subunit [K03585]
AYC65_15245: efflux transporter periplasmic adaptor subunit [K03585]
AYC65_12870: efflux transporter periplasmic adaptor subunit [K03585]
AYC65_12390: efflux transporter periplasmic adaptor subunit [K03585]
AYC65_06580: efflux transporter periplasmic adaptor subunit [K03585]
AYC65_03935: efflux transporter periplasmic adaptor subunit [K03585]
AYC65_10200: RND transporter [K18139]
AYC65_15255: RND transporter [K18139]
AYC65_06570: RND transporter [K18139]
AYC65_11250: RND transporter [K18139]
AYC65_12400: RND transporter [K18139]
AYC65_07965: RND transporter [K18139]
AYC65_12880: RND transporter [K18139]
AYC65_02345: hypothetical protein [K12340]
AYC65_18125: transporter [K12340]
AYC65_12045: hypothetical protein [K12340]
AYC65_04200: hypothetical protein [K12340]
AYC65_18285: transporter [K12340]
AYC65_05840: hypothetical protein [K12340]
AYC65_01945: transporter [K12340]
AYC65_18160: peptidoglycan glycosyltransferase [K05366; EC 2.4.99.28, 3.4.16.4]
AYC65_17810: peptidoglycan glycosyltransferase [K05515; EC 3.4.16.4]
AYC65_17035: peptidoglycan glycosyltransferase [K03587; EC 3.4.16.4]

Modules complete in this genome:
beta-Lactam resistance, Bla system (M00627)
